Clusters of the STRING functional association network
Organism: Aegilops tauschii
Each line gives the genes, then the name.

A0A452Z0L9 (Uncharacterized protein); A0A452ZEI2 (HTH myb-type domain-containing protein); A0A453AIA7 (Deacetylase sirtuin-type domain-containing protein); A0A453BZF3 (Nicotinate phosphoribosyltransferase); A0A453D7S2 (Nudix hydrolase domain-containing protein); A0A453DTY9 (ANK_REP_REGION domain-containing protein); A0A453DZP7 (Glutamine-dependent NAD(+) synthetase); A0A453E5B9 (Uncharacterized protein); A0A453FVK9 (ANK_REP_REGION domain-containing protein); A0A453FWB0 (ANK_REP_REGION domain-containing protein); A0A453GSU8 (Epimerase domain-containing protein); A0A453GSW3 (Epimerase domain-containing protein); A0A453GSZ9 (Uncharacterized protein); A0A453GW14 (ANK_REP_REGION domain-containing protein); A0A453GWM5 (ANK_REP_REGION domain-containing protein); A0A453HF18 (Uncharacterized protein); A0A453HJ52 (Uncharacterized protein); A0A453I6L8 (HTH myb-type domain-containing protein); A0A453JWV0 (Uncharacterized protein); A0A453K7F0 (NAD-dependent protein deacylase); A0A453KKI7 (HTH myb-type domain-containing protein); A0A453KNC5 (Uncharacterized protein); A0A453L3T6 (JmjC domain-containing protein); A0A453LAM7 (ANK_REP_REGION domain-containing protein); A0A453LKX9 (Uncharacterized protein); A0A453MDK4 (Nicotinate phosphoribosyltransferase); A0A453N8J9 (Uncharacterized protein); A0A453NYU5 (Uncharacterized protein); A0A453PBP5 (SANT domain-containing protein); A0A453Q123 (Nicotinamide-nucleotide adenylyltransferase); A0A453Q976 (Protein kinase domain-containing protein); A0A453Q9S2 (Lipase_GDSL domain-containing protein); A0A453QMU5 (Nudix hydrolase domain-containing protein); A0A453R738 (Uncharacterized protein); A0A453SP44 (ANK_REP_REGION domain-containing protein) -> Mixed, incl. Nicotinamide nucleotide metabolic process, and delta4-3-oxosteroid 5beta-reductase activity
A0A452Z0L9 (Uncharacterized protein); A0A452ZEI2 (HTH myb-type domain-containing protein); A0A453AIA7 (Deacetylase sirtuin-type domain-containing protein); A0A453BZF3 (Nicotinate phosphoribosyltransferase); A0A453D7S2 (Nudix hydrolase domain-containing protein); A0A453DTY9 (ANK_REP_REGION domain-containing protein); A0A453DZP7 (Glutamine-dependent NAD(+) synthetase); A0A453E5B9 (Uncharacterized protein); A0A453FVK9 (ANK_REP_REGION domain-containing protein); A0A453GSU8 (Epimerase domain-containing protein); A0A453GSW3 (Epimerase domain-containing protein); A0A453GSZ9 (Uncharacterized protein); A0A453HF18 (Uncharacterized protein); A0A453HJ52 (Uncharacterized protein); A0A453I6L8 (HTH myb-type domain-containing protein); A0A453K7F0 (NAD-dependent protein deacylase); A0A453KKI7 (HTH myb-type domain-containing protein); A0A453KNC5 (Uncharacterized protein); A0A453L3T6 (JmjC domain-containing protein); A0A453LAM7 (ANK_REP_REGION domain-containing protein); A0A453LKX9 (Uncharacterized protein); A0A453MDK4 (Nicotinate phosphoribosyltransferase); A0A453N8J9 (Uncharacterized protein); A0A453NYU5 (Uncharacterized protein); A0A453PBP5 (SANT domain-containing protein); A0A453Q123 (Nicotinamide-nucleotide adenylyltransferase); A0A453Q976 (Protein kinase domain-containing protein); A0A453Q9S2 (Lipase_GDSL domain-containing protein); A0A453QMU5 (Nudix hydrolase domain-containing protein); A0A453R738 (Uncharacterized protein) -> Mixed, incl. Nicotinamide nucleotide metabolic process, and delta4-3-oxosteroid 5beta-reductase activity
A0A452Z0L9 (Uncharacterized protein); A0A453AIA7 (Deacetylase sirtuin-type domain-containing protein); A0A453BZF3 (Nicotinate phosphoribosyltransferase); A0A453D7S2 (Nudix hydrolase domain-containing protein); A0A453DZP7 (Glutamine-dependent NAD(+) synthetase); A0A453E5B9 (Uncharacterized protein); A0A453GSU8 (Epimerase domain-containing protein); A0A453GSW3 (Epimerase domain-containing protein); A0A453GSZ9 (Uncharacterized protein); A0A453HF18 (Uncharacterized protein); A0A453HJ52 (Uncharacterized protein); A0A453K7F0 (NAD-dependent protein deacylase); A0A453KKI7 (HTH myb-type domain-containing protein); A0A453KNC5 (Uncharacterized protein); A0A453L3T6 (JmjC domain-containing protein); A0A453LKX9 (Uncharacterized protein); A0A453MDK4 (Nicotinate phosphoribosyltransferase); A0A453N8J9 (Uncharacterized protein); A0A453NYU5 (Uncharacterized protein); A0A453PBP5 (SANT domain-containing protein); A0A453Q123 (Nicotinamide-nucleotide adenylyltransferase); A0A453Q976 (Protein kinase domain-containing protein); A0A453Q9S2 (Lipase_GDSL domain-containing protein); A0A453QMU5 (Nudix hydrolase domain-containing protein); A0A453R738 (Uncharacterized protein) -> Mixed, incl. Nicotinamide nucleotide metabolic process, and delta4-3-oxosteroid 5beta-reductase activity
A0A452Z0L9 (Uncharacterized protein); A0A453AIA7 (Deacetylase sirtuin-type domain-containing protein); A0A453BZF3 (Nicotinate phosphoribosyltransferase); A0A453D7S2 (Nudix hydrolase domain-containing protein); A0A453DZP7 (Glutamine-dependent NAD(+) synthetase); A0A453E5B9 (Uncharacterized protein); A0A453GSU8 (Epimerase domain-containing protein); A0A453HF18 (Uncharacterized protein); A0A453HJ52 (Uncharacterized protein); A0A453K7F0 (NAD-dependent protein deacylase); A0A453KNC5 (Uncharacterized protein); A0A453LKX9 (Uncharacterized protein); A0A453MDK4 (Nicotinate phosphoribosyltransferase); A0A453NYU5 (Uncharacterized protein); A0A453Q123 (Nicotinamide-nucleotide adenylyltransferase); A0A453Q9S2 (Lipase_GDSL domain-containing protein); A0A453QMU5 (Nudix hydrolase domain-containing protein) -> Nicotinamide nucleotide metabolic process, and Sir2 family
A0A452Z0L9 (Uncharacterized protein); A0A453AIA7 (Deacetylase sirtuin-type domain-containing protein); A0A453BZF3 (Nicotinate phosphoribosyltransferase); A0A453DZP7 (Glutamine-dependent NAD(+) synthetase); A0A453E5B9 (Uncharacterized protein); A0A453HJ52 (Uncharacterized protein); A0A453K7F0 (NAD-dependent protein deacylase); A0A453LKX9 (Uncharacterized protein); A0A453MDK4 (Nicotinate phosphoribosyltransferase); A0A453Q123 (Nicotinamide-nucleotide adenylyltransferase); A0A453QMU5 (Nudix hydrolase domain-containing protein) -> Nicotinamide nucleotide metabolic process, and Sir2 family
A0A453AIA7 (Deacetylase sirtuin-type domain-containing protein); A0A453DZP7 (Glutamine-dependent NAD(+) synthetase); A0A453HJ52 (Uncharacterized protein); A0A453K7F0 (NAD-dependent protein deacylase); A0A453Q123 (Nicotinamide-nucleotide adenylyltransferase) -> Sir2 family, and Nicotinamide-nucleotide adenylyltransferase activity
A0A453KKI7 (HTH myb-type domain-containing protein); A0A453L3T6 (JmjC domain-containing protein); A0A453N8J9 (Uncharacterized protein); A0A453PBP5 (SANT domain-containing protein); A0A453Q976 (Protein kinase domain-containing protein) -> Mixed, incl. Histone H3-K27 demethylation, and Conserved hypothetical protein CHP01589, plant
A0A452XYI7 (Uncharacterized protein); A0A452YNK3 (Uncharacterized protein); A0A453AU64 (ANK_REP_REGION domain-containing protein); A0A453BD90 (ANK_REP_REGION domain-containing protein); A0A453C2I1 (Uncharacterized protein); A0A453C8X5 (Uncharacterized protein); A0A453CA70 (ANK_REP_REGION domain-containing protein); A0A453DH98 (Uncharacterized protein); A0A453EKL4 (ANK_REP_REGION domain-containing protein); A0A453GX66 (Uncharacterized protein); A0A453GZH7 (Uncharacterized protein); A0A453HY34 (S-acyltransferase); A0A453ICJ8 (ANK_REP_REGION domain-containing protein); A0A453ICK1 (ANK_REP_REGION domain-containing protein); A0A453IDY0 (Uncharacterized protein); A0A453J097 (ANK_REP_REGION domain-containing protein); A0A453J315 (ANK_REP_REGION domain-containing protein); A0A453J3M3 (ANK_REP_REGION domain-containing protein); A0A453LCD4 (ANK_REP_REGION domain-containing protein); A0A453LHR3 (ANK_REP_REGION domain-containing protein); A0A453LHY4 (ANK_REP_REGION domain-containing protein); A0A453LX36 (Uncharacterized protein); A0A453MJG9 (ANK_REP_REGION domain-containing protein); A0A453PIK1 (ANK_REP_REGION domain-containing protein); A0A453PUY9 (Uncharacterized protein); A0A453QGE1 (ANK_REP_REGION domain-containing protein); A0A453QHY8 (Uncharacterized protein); A0A453R7H9 (ANK_REP_REGION domain-containing protein); A0A453R9R2 (Uncharacterized protein); A0A453RNX1 (ANK_REP_REGION domain-containing protein); A0A453RQ08 (ANK_REP_REGION domain-containing protein); A0A453T6R4 (S-acyltransferase) -> ANK repeat
A0A452XYI7 (Uncharacterized protein); A0A452YNK3 (Uncharacterized protein); A0A453AU64 (ANK_REP_REGION domain-containing protein); A0A453BD90 (ANK_REP_REGION domain-containing protein); A0A453C2I1 (Uncharacterized protein); A0A453CA70 (ANK_REP_REGION domain-containing protein); A0A453DH98 (Uncharacterized protein); A0A453GX66 (Uncharacterized protein); A0A453GZH7 (Uncharacterized protein); A0A453HY34 (S-acyltransferase); A0A453ICJ8 (ANK_REP_REGION domain-containing protein); A0A453IDY0 (Uncharacterized protein); A0A453J097 (ANK_REP_REGION domain-containing protein); A0A453J315 (ANK_REP_REGION domain-containing protein); A0A453J3M3 (ANK_REP_REGION domain-containing protein); A0A453LCD4 (ANK_REP_REGION domain-containing protein); A0A453LHR3 (ANK_REP_REGION domain-containing protein); A0A453LHY4 (ANK_REP_REGION domain-containing protein); A0A453LX36 (Uncharacterized protein); A0A453MJG9 (ANK_REP_REGION domain-containing protein); A0A453PUY9 (Uncharacterized protein); A0A453QGE1 (ANK_REP_REGION domain-containing protein); A0A453QHY8 (Uncharacterized protein); A0A453R7H9 (ANK_REP_REGION domain-containing protein); A0A453RNX1 (ANK_REP_REGION domain-containing protein); A0A453RQ08 (ANK_REP_REGION domain-containing protein) -> ANK repeat
A0A452XYI7 (Uncharacterized protein); A0A453AU64 (ANK_REP_REGION domain-containing protein); A0A453BD90 (ANK_REP_REGION domain-containing protein); A0A453CA70 (ANK_REP_REGION domain-containing protein); A0A453DH98 (Uncharacterized protein); A0A453GX66 (Uncharacterized protein); A0A453GZH7 (Uncharacterized protein); A0A453HY34 (S-acyltransferase); A0A453ICJ8 (ANK_REP_REGION domain-containing protein); A0A453IDY0 (Uncharacterized protein); A0A453J097 (ANK_REP_REGION domain-containing protein); A0A453J3M3 (ANK_REP_REGION domain-containing protein); A0A453LHR3 (ANK_REP_REGION domain-containing protein); A0A453LX36 (Uncharacterized protein); A0A453MJG9 (ANK_REP_REGION domain-containing protein); A0A453PUY9 (Uncharacterized protein); A0A453QGE1 (ANK_REP_REGION domain-containing protein); A0A453R7H9 (ANK_REP_REGION domain-containing protein); A0A453RQ08 (ANK_REP_REGION domain-containing protein) -> ANK repeat
A0A452XYI7 (Uncharacterized protein); A0A453AU64 (ANK_REP_REGION domain-containing protein); A0A453BD90 (ANK_REP_REGION domain-containing protein); A0A453GX66 (Uncharacterized protein); A0A453IDY0 (Uncharacterized protein); A0A453J3M3 (ANK_REP_REGION domain-containing protein); A0A453LX36 (Uncharacterized protein); A0A453PUY9 (Uncharacterized protein); A0A453QGE1 (ANK_REP_REGION domain-containing protein); A0A453R7H9 (ANK_REP_REGION domain-containing protein); A0A453RQ08 (ANK_REP_REGION domain-containing protein) -> Mostly uncharacterized, incl. Purine 5-nucleotidase, and Protein phosphatase 1 binding
A0A452XYI7 (Uncharacterized protein); A0A453J3M3 (ANK_REP_REGION domain-containing protein); A0A453PUY9 (Uncharacterized protein); A0A453R7H9 (ANK_REP_REGION domain-containing protein); A0A453RQ08 (ANK_REP_REGION domain-containing protein) -> Protein phosphatase 1 binding, and ANK repeat
A0A453DH98 (Uncharacterized protein); A0A453GZH7 (Uncharacterized protein); A0A453HY34 (S-acyltransferase); A0A453J097 (ANK_REP_REGION domain-containing protein); A0A453LHR3 (ANK_REP_REGION domain-containing protein); A0A453MJG9 (ANK_REP_REGION domain-containing protein) -> Mixed, incl. Response to lead ion, and STI1/HOP, DP domain
A0A452XLQ0 (ANK_REP_REGION domain-containing protein); A0A453A7V4 (ANK_REP_REGION domain-containing protein); A0A453BT16 (Kinesin motor domain-containing protein); A0A453DAA0 (Uncharacterized protein); A0A453DCA9 (Uncharacterized protein); A0A453DLB5 (Protein kinase domain-containing protein); A0A453E5M1 (Uncharacterized protein); A0A453E5N7 (Uncharacterized protein); A0A453ELI9 (Uncharacterized protein); A0A453FLB2 (Uncharacterized protein); A0A453FRH5 (Uncharacterized protein); A0A453FZA8 (Uncharacterized protein); A0A453GMI8 (Uncharacterized protein); A0A453H1F9 (Uncharacterized protein); A0A453HR47 (Uncharacterized protein); A0A453I7D4 (Uncharacterized protein); A0A453II57 (LOB domain-containing protein); A0A453JNB4 (ANK_REP_REGION domain-containing protein); A0A453KB13 (Uncharacterized protein); A0A453NDT8 (Uncharacterized protein); A0A453NZU6 (Folate_rec domain-containing protein); A0A453Q5X4 (ANK_REP_REGION domain-containing protein); A0A453Q6H8 (ANK_REP_REGION domain-containing protein); A0A453QCI3 (ANK_REP_REGION domain-containing protein); A0A453QUN2 (Uncharacterized protein); A0A453RB07 (Uncharacterized protein); A0A453ST79 (Uncharacterized protein) -> Mixed, incl. NPR1/NIM1-like, C-terminal, and Transcription factor TGA like domain
A0A453BT16 (Kinesin motor domain-containing protein); A0A453DAA0 (Uncharacterized protein); A0A453DCA9 (Uncharacterized protein); A0A453DLB5 (Protein kinase domain-containing protein); A0A453E5M1 (Uncharacterized protein); A0A453E5N7 (Uncharacterized protein); A0A453FLB2 (Uncharacterized protein); A0A453FRH5 (Uncharacterized protein); A0A453FZA8 (Uncharacterized protein); A0A453GMI8 (Uncharacterized protein); A0A453H1F9 (Uncharacterized protein); A0A453HR47 (Uncharacterized protein); A0A453I7D4 (Uncharacterized protein); A0A453JNB4 (ANK_REP_REGION domain-containing protein); A0A453KB13 (Uncharacterized protein); A0A453NDT8 (Uncharacterized protein); A0A453Q5X4 (ANK_REP_REGION domain-containing protein); A0A453QCI3 (ANK_REP_REGION domain-containing protein); A0A453RB07 (Uncharacterized protein); A0A453ST79 (Uncharacterized protein) -> Mixed, incl. NPR1/NIM1-like, C-terminal, and G protein activity
A0A453DAA0 (Uncharacterized protein); A0A453DLB5 (Protein kinase domain-containing protein); A0A453E5M1 (Uncharacterized protein); A0A453E5N7 (Uncharacterized protein); A0A453FLB2 (Uncharacterized protein); A0A453FRH5 (Uncharacterized protein); A0A453FZA8 (Uncharacterized protein); A0A453GMI8 (Uncharacterized protein); A0A453H1F9 (Uncharacterized protein); A0A453HR47 (Uncharacterized protein); A0A453I7D4 (Uncharacterized protein); A0A453KB13 (Uncharacterized protein); A0A453RB07 (Uncharacterized protein) -> NPR1/NIM1-like, C-terminal, and Transcription factor TGA like domain
A0A453DAA0 (Uncharacterized protein); A0A453E5M1 (Uncharacterized protein); A0A453FLB2 (Uncharacterized protein); A0A453FRH5 (Uncharacterized protein); A0A453GMI8 (Uncharacterized protein); A0A453H1F9 (Uncharacterized protein); A0A453HR47 (Uncharacterized protein); A0A453I7D4 (Uncharacterized protein) -> Regulatory protein NPR, and Seed dormancy control
A0A453BT16 (Kinesin motor domain-containing protein); A0A453DCA9 (Uncharacterized protein); A0A453JNB4 (ANK_REP_REGION domain-containing protein); A0A453NDT8 (Uncharacterized protein); A0A453ST79 (Uncharacterized protein) -> G protein activity, and Kinesin-like protein KIF15/KIN-12
A0A452ZDK4 (HTH myb-type domain-containing protein); A0A453ABM3 (Uncharacterized protein); A0A453E5Q7 (HTH myb-type domain-containing protein); A0A453I6J4 (HTH myb-type domain-containing protein); A0A453KRC5 (ANK_REP_REGION domain-containing protein); A0A453LPQ8 (GCK domain-containing protein); A0A453M303 (BHLH domain-containing protein); A0A453MBW6 (SPX domain-containing protein); A0A453Q050 (Uncharacterized protein); A0A453Q0H5 (Uncharacterized protein); A0A453SFC8 (SPX domain-containing protein) -> SPX domain, and PHR1-like
A0A452ZDK4 (HTH myb-type domain-containing protein); A0A453E5Q7 (HTH myb-type domain-containing protein); A0A453I6J4 (HTH myb-type domain-containing protein); A0A453LPQ8 (GCK domain-containing protein); A0A453SFC8 (SPX domain-containing protein) -> PHR1-like, and GCK domain
A0A452XDS8 (Uncharacterized protein); A0A452XUX5 (Uncharacterized protein); A0A452Y4T0 (Uncharacterized protein); A0A452YEY0 (Uncharacterized protein); A0A452YFU2 (Uncharacterized protein); A0A452ZJA4 (Uncharacterized protein); A0A452ZPV0 (Uncharacterized protein); A0A453AUD3 (Uncharacterized protein); A0A453B4R2 (PGG domain-containing protein); A0A453C429 (F-box domain-containing protein); A0A453CIW7 (Uncharacterized protein); A0A453CVS7 (Uncharacterized protein); A0A453DJM2 (Uncharacterized protein); A0A453DQ20 (Uncharacterized protein); A0A453DUH4 (CCHC-type domain-containing protein); A0A453E8R6 (FBD domain-containing protein); A0A453EF99 (Uncharacterized protein); A0A453ET83 (DBD_Tnp_Mut domain-containing protein); A0A453F364 (Uncharacterized protein); A0A453FL41 (Uncharacterized protein); A0A453GN14 (Uncharacterized protein); A0A453GQI6 (Uncharacterized protein); A0A453HJP9 (Uncharacterized protein); A0A453ICM1 (Uncharacterized protein); A0A453IH27 (PGG domain-containing protein); A0A453IP87 (Uncharacterized protein); A0A453J6U5 (Uncharacterized protein); A0A453JCD1 (Uncharacterized protein); A0A453JCY1 (Uncharacterized protein); A0A453JDX1 (Uncharacterized protein); A0A453L157 (Uncharacterized protein); A0A453LJZ1 (F-box domain-containing protein); A0A453LRU1 (F-box domain-containing protein); A0A453LY28 (DBD_Tnp_Mut domain-containing protein); A0A453N8L9 (Uncharacterized protein); A0A453PSW9 (F-box domain-containing protein); A0A453PXM5 (Uncharacterized protein); A0A453Q211 (DBD_Tnp_Mut domain-containing protein); A0A453Q4V8 (F-box domain-containing protein); A0A453Q504 (F-box domain-containing protein); A0A453Q542 (Uncharacterized protein); A0A453Q5F9 (F-box domain-containing protein); A0A453QER9 (Uncharacterized protein); A0A453QES0 (Uncharacterized protein); A0A453QVL0 (DBD_Tnp_Mut domain-containing protein); A0A453R1Z1 (Uncharacterized protein); A0A453R6R0 (Glyco_trans_2-like domain-containing protein); A0A453R988 (Uncharacterized protein); A0A453RBF1 (Uncharacterized protein); A0A453RCI1 (Uncharacterized protein); A0A453S5R9 (Uncharacterized protein); A0A453S963 (CCHC-type domain-containing protein); A0A453SD71 (CCHC-type domain-containing protein); A0A453SRE7 (F-box domain-containing protein) -> Mixed, incl. Cellular process involved in reproduction in multicellular organism, and Glycosyl transferase family 2
A0A452XDS8 (Uncharacterized protein); A0A452Y4T0 (Uncharacterized protein); A0A452YEY0 (Uncharacterized protein); A0A452YFU2 (Uncharacterized protein); A0A452ZJA4 (Uncharacterized protein); A0A453AUD3 (Uncharacterized protein); A0A453B4R2 (PGG domain-containing protein); A0A453C429 (F-box domain-containing protein); A0A453CIW7 (Uncharacterized protein); A0A453CVS7 (Uncharacterized protein); A0A453DJM2 (Uncharacterized protein); A0A453DQ20 (Uncharacterized protein); A0A453DUH4 (CCHC-type domain-containing protein); A0A453EF99 (Uncharacterized protein); A0A453F364 (Uncharacterized protein); A0A453GN14 (Uncharacterized protein); A0A453GQI6 (Uncharacterized protein); A0A453HJP9 (Uncharacterized protein); A0A453ICM1 (Uncharacterized protein); A0A453IH27 (PGG domain-containing protein); A0A453IP87 (Uncharacterized protein); A0A453J6U5 (Uncharacterized protein); A0A453JCD1 (Uncharacterized protein); A0A453JCY1 (Uncharacterized protein); A0A453JDX1 (Uncharacterized protein); A0A453L157 (Uncharacterized protein); A0A453LJZ1 (F-box domain-containing protein); A0A453LY28 (DBD_Tnp_Mut domain-containing protein); A0A453N8L9 (Uncharacterized protein); A0A453PSW9 (F-box domain-containing protein); A0A453PXM5 (Uncharacterized protein); A0A453Q211 (DBD_Tnp_Mut domain-containing protein); A0A453Q4V8 (F-box domain-containing protein); A0A453Q504 (F-box domain-containing protein); A0A453Q542 (Uncharacterized protein); A0A453Q5F9 (F-box domain-containing protein); A0A453QER9 (Uncharacterized protein); A0A453QES0 (Uncharacterized protein); A0A453QVL0 (DBD_Tnp_Mut domain-containing protein); A0A453R1Z1 (Uncharacterized protein); A0A453RBF1 (Uncharacterized protein); A0A453RCI1 (Uncharacterized protein); A0A453S5R9 (Uncharacterized protein); A0A453S963 (CCHC-type domain-containing protein); A0A453SD71 (CCHC-type domain-containing protein); A0A453SRE7 (F-box domain-containing protein) -> Mixed, incl. F-box protein, plant, and Glycosyl transferase family 2
A0A452XDS8 (Uncharacterized protein); A0A452Y4T0 (Uncharacterized protein); A0A452YEY0 (Uncharacterized protein); A0A452YFU2 (Uncharacterized protein); A0A452ZJA4 (Uncharacterized protein); A0A453AUD3 (Uncharacterized protein); A0A453B4R2 (PGG domain-containing protein); A0A453C429 (F-box domain-containing protein); A0A453CIW7 (Uncharacterized protein); A0A453DJM2 (Uncharacterized protein); A0A453DQ20 (Uncharacterized protein); A0A453DUH4 (CCHC-type domain-containing protein); A0A453EF99 (Uncharacterized protein); A0A453F364 (Uncharacterized protein); A0A453GN14 (Uncharacterized protein); A0A453HJP9 (Uncharacterized protein); A0A453ICM1 (Uncharacterized protein); A0A453IH27 (PGG domain-containing protein); A0A453J6U5 (Uncharacterized protein); A0A453JCD1 (Uncharacterized protein); A0A453JCY1 (Uncharacterized protein); A0A453JDX1 (Uncharacterized protein); A0A453L157 (Uncharacterized protein); A0A453LJZ1 (F-box domain-containing protein); A0A453LY28 (DBD_Tnp_Mut domain-containing protein); A0A453N8L9 (Uncharacterized protein); A0A453PSW9 (F-box domain-containing protein); A0A453PXM5 (Uncharacterized protein); A0A453Q4V8 (F-box domain-containing protein); A0A453Q504 (F-box domain-containing protein); A0A453Q542 (Uncharacterized protein); A0A453Q5F9 (F-box domain-containing protein); A0A453QER9 (Uncharacterized protein); A0A453QES0 (Uncharacterized protein); A0A453QVL0 (DBD_Tnp_Mut domain-containing protein); A0A453RCI1 (Uncharacterized protein); A0A453S5R9 (Uncharacterized protein); A0A453S963 (CCHC-type domain-containing protein) -> Mixed, incl. F-box protein, plant, and Glycosyl transferase family 2
A0A452XDS8 (Uncharacterized protein); A0A452Y4T0 (Uncharacterized protein); A0A452YEY0 (Uncharacterized protein); A0A452YFU2 (Uncharacterized protein); A0A452ZJA4 (Uncharacterized protein); A0A453AUD3 (Uncharacterized protein); A0A453B4R2 (PGG domain-containing protein); A0A453C429 (F-box domain-containing protein); A0A453CIW7 (Uncharacterized protein); A0A453DJM2 (Uncharacterized protein); A0A453DQ20 (Uncharacterized protein); A0A453DUH4 (CCHC-type domain-containing protein); A0A453F364 (Uncharacterized protein); A0A453GN14 (Uncharacterized protein); A0A453ICM1 (Uncharacterized protein); A0A453IH27 (PGG domain-containing protein); A0A453J6U5 (Uncharacterized protein); A0A453JCY1 (Uncharacterized protein); A0A453JDX1 (Uncharacterized protein); A0A453L157 (Uncharacterized protein); A0A453LJZ1 (F-box domain-containing protein); A0A453LY28 (DBD_Tnp_Mut domain-containing protein); A0A453N8L9 (Uncharacterized protein); A0A453PSW9 (F-box domain-containing protein); A0A453Q4V8 (F-box domain-containing protein); A0A453Q542 (Uncharacterized protein); A0A453Q5F9 (F-box domain-containing protein); A0A453QER9 (Uncharacterized protein); A0A453QES0 (Uncharacterized protein); A0A453QVL0 (DBD_Tnp_Mut domain-containing protein); A0A453RCI1 (Uncharacterized protein); A0A453S5R9 (Uncharacterized protein) -> Mixed, incl. F-box protein, plant, and Glycosyl transferase family 2
A0A452XDS8 (Uncharacterized protein); A0A452Y4T0 (Uncharacterized protein); A0A452YEY0 (Uncharacterized protein); A0A452YFU2 (Uncharacterized protein); A0A452ZJA4 (Uncharacterized protein); A0A453AUD3 (Uncharacterized protein); A0A453C429 (F-box domain-containing protein); A0A453CIW7 (Uncharacterized protein); A0A453DQ20 (Uncharacterized protein); A0A453F364 (Uncharacterized protein); A0A453GN14 (Uncharacterized protein); A0A453ICM1 (Uncharacterized protein); A0A453IH27 (PGG domain-containing protein); A0A453J6U5 (Uncharacterized protein); A0A453JCY1 (Uncharacterized protein); A0A453JDX1 (Uncharacterized protein); A0A453L157 (Uncharacterized protein); A0A453LJZ1 (F-box domain-containing protein); A0A453PSW9 (F-box domain-containing protein); A0A453Q4V8 (F-box domain-containing protein); A0A453Q542 (Uncharacterized protein); A0A453QER9 (Uncharacterized protein); A0A453QES0 (Uncharacterized protein); A0A453QVL0 (DBD_Tnp_Mut domain-containing protein); A0A453RCI1 (Uncharacterized protein); A0A453S5R9 (Uncharacterized protein) -> Mixed, incl. F-box protein, plant, and Glycosyl transferase family 2
